One subsystem of Path2Models BMID000000141755, a genome-scale metabolic model of Vanderwaltozyma polyspora (strain ATCC 22028 / DSM 70294): 5 reactions and 5 genes.
The model assigns no subsystems; reactions are grouped by the KEGG pathway of their KEGG reaction, so a group may be only a fragment of its pathway. Arrows are two-way because the pipeline did not curate directions.

1. Glutathione: 15-HPETE oxidoreductase, EC 1.11.1.9
   15(S)-HPETE(1-) + 2 glutathione <=> glutathione disulfide(2-) + H2O + 15(S)-HETE(1-)  (intracellular)
   Genes: Kpol_1002p86 or Kpol_534p24

2. Glutathione: 5-HPETE oxidoreductase, EC 1.11.1.9
   2 glutathione + 5(S)-HPTE <=> glutathione disulfide(2-) + H2O + 5-hydroxy-6E,8Z,11Z,14Z-icosatetraenoate  (intracellular)
   Genes: Kpol_1002p86 or Kpol_534p24

3. Phosphatidylcholine 2-acylhydrolase, EC 3.1.1.4
   arachidonate + 1-acylglycerophosphocholine <=> a 1,2-diacyl-sn-glycero-3-phosphocholine + H2O  (intracellular)
   Genes: Kpol_489p10

4. (7E,9E,11Z,14Z)-(5S,6S)-5,6-Epoxyicosa-7,9,11,14-tetraenoate hydrolase, EC 3.3.2.6
   H2O + leukotriene A4(1-) <=> leukotriene B4(1-)  (intracellular)
   Genes: LAP2 [Kpol_1039p41]

5. (5-Glutamyl)-peptide:amino-acid 5-glutamyltransferase, EC 2.3.2.2
   H(+) + an L-amino acid + leukotriene C4 <=> 5-L-glutamyl amino acid + leukotriene D4  (intracellular)
   Genes: ECM38 [Kpol_1009p13]

Genes: Kpol_1002p86, Kpol_534p24, Kpol_489p10, LAP2, ECM38

Subsystem: Arachidonic acid metabolism